MapMan bin: Protein biosynthesis > organelle machinery > plastidial ribosome > small ribosomal subunit proteome
Species: Calamus simplicifolius
Database: MapMan bin assignment (PLAZA 5.0)
Identifier: 17.7.2.2
Parent bin: Protein biosynthesis > organelle machinery > plastidial ribosome
Child terms with annotated genes: Protein biosynthesis > organelle machinery > plastidial ribosome > small ribosomal subunit proteome > component psRPS1 (2); Protein biosynthesis > organelle machinery > plastidial ribosome > small ribosomal subunit proteome > component psRPS10 (1); Protein biosynthesis > organelle machinery > plastidial ribosome > small ribosomal subunit proteome > component psRPS17 (2); Protein biosynthesis > organelle machinery > plastidial ribosome > small ribosomal subunit proteome > component psRPS20 (2); Protein biosynthesis > organelle machinery > plastidial ribosome > small ribosomal subunit proteome > component psRPS21 or mtRPS21 (8); Protein biosynthesis > organelle machinery > plastidial ribosome > small ribosomal subunit proteome > component psPSRP2 (1); Protein biosynthesis > organelle machinery > plastidial ribosome > small ribosomal subunit proteome > component psPSRP3 (2); Protein biosynthesis > organelle machinery > plastidial ribosome > small ribosomal subunit proteome > component psPSRP4 (1); Protein biosynthesis > organelle machinery > plastidial ribosome > small ribosomal subunit proteome > component psRPS5 (1); Protein biosynthesis > organelle machinery > plastidial ribosome > small ribosomal subunit proteome > component psRPS6 (1)

Protein biosynthesis > organelle machinery > plastidial ribosome > small ribosomal subunit proteome > component psRPS1 (2):
CALSI_Maker00005763, CALSI_Maker00024331

Protein biosynthesis > organelle machinery > plastidial ribosome > small ribosomal subunit proteome > component psRPS10 (1):
CALSI_Maker00039337

Protein biosynthesis > organelle machinery > plastidial ribosome > small ribosomal subunit proteome > component psRPS17 (2):
CALSI_Maker00019861, CALSI_Maker00051195

Protein biosynthesis > organelle machinery > plastidial ribosome > small ribosomal subunit proteome > component psRPS20 (2):
CALSI_Maker00004133, CALSI_Maker00007301

Protein biosynthesis > organelle machinery > plastidial ribosome > small ribosomal subunit proteome > component psRPS21 or mtRPS21 (8):
CALSI_Maker00005871, CALSI_Maker00008788, CALSI_Maker00019116, CALSI_Maker00024797, CALSI_Maker00024828, CALSI_Maker00029664, CALSI_Maker00035294, CALSI_Maker00040598

Protein biosynthesis > organelle machinery > plastidial ribosome > small ribosomal subunit proteome > component psPSRP2 (1):
CALSI_Maker00003254

Protein biosynthesis > organelle machinery > plastidial ribosome > small ribosomal subunit proteome > component psPSRP3 (2):
CALSI_Maker00044762, CALSI_Maker00023837

Protein biosynthesis > organelle machinery > plastidial ribosome > small ribosomal subunit proteome > component psPSRP4 (1):
CALSI_Maker00047733

Protein biosynthesis > organelle machinery > plastidial ribosome > small ribosomal subunit proteome > component psRPS5 (1):
CALSI_Maker00016613

Protein biosynthesis > organelle machinery > plastidial ribosome > small ribosomal subunit proteome > component psRPS6 (1):
CALSI_Maker00039466
